Pathway: Exopolysaccharide biosynthesis - Myroides albus
KEGG pathway mals00543
Organism: Myroides albus (Prokaryotes > Bacteria > Bacteroidota > Myroides)
The steps and any description are KEGG's general ones. This genome's genes are matched to them by orthology.
Class: Metabolism > Glycan biosynthesis and metabolism

Genes
* NWE55_02650: MBOAT family protein [K19294]
* NWE55_01245: serine O-acetyltransferase [K00640; EC 2.3.1.30]
